Prephenate biosynthesis in Nocardia mexicana

Class: Metabolic intermediate biosynthesis. Proteins placed by automatic annotation (unreviewed entries).

Other members. Genes: DFR68_108197 (A0A370GXG2)
